Organism: Solanum tuberosum
Source: MapMan bin assignment (PLAZA 5.0)

Genes assigned to this bin (1):
- LOC102594964 (GPN-loop GTPase 3)

MapMan bin: RNA biosynthesis > RNA polymerase II-dependent transcription > RNA polymerase-II assembly and nuclear import > nuclear import factor (GPN3)
Identifier: 15.3.1.5
Parent bin: RNA biosynthesis > RNA polymerase II-dependent transcription > RNA polymerase-II assembly and nuclear import
